EMBL GEMs Arcobacter lanthieri AF1440: Nucleotide Metabolism
Organism: Arcobacter lanthieri AF1440
3 reactions and 3 genes.
The model file names no subsystems; reactions are grouped by the subsystem or pathway that their identifiers have in BiGG, VMH, KEGG or MetaCyc, so a group may be only a fragment of its pathway.

- AMP + Inorganic triphosphate <-> ADP + Diphosphate in the cytosol. Adenylate kinase (Inorganic triphosphate) (EC 2.7.4.3), encoded by ALANTH_RS03865.
- CMP + H+ + H2O -> Ammonium + UMP in the cytosol. CMP deaminase (EC 3.5.4.12), encoded by ALANTH_RS00215.
- ATP + Ammonium + UTP -> ADP + CTP + 2 H+ + Phosphate in the cytosol. CTP synthase  NH3 (EC 6.3.4.2), encoded by ALANTH_RS00580.

Genes: ALANTH_RS03865, ALANTH_RS00215, ALANTH_RS00580